MapMan bin: Coenzyme metabolism > FMN/FAD biosynthesis > FAD pyrophosphatase
Species: Cyanidioschyzon merolae
Database: MapMan bin assignment (Mercator4 X4, Ensembl Plants 39)
Identifier: 7.10.11
Parent bin: Coenzyme metabolism > FMN/FAD biosynthesis

Genes assigned to this bin (1):
- CYME_CMS445C (hypothetical protein)
